Cystathionine beta-Synthase Deficiency (SMP0120471, PW121722)

Organism: Mus musculus
Category: Metabolite Pathway / Disease
Propagated by homology from PW000100

Summary:
Cystathionine Beta-Synthase Deficiency (CBS Deficiency; Homocystinuria) is an autosomal recessive disease caused by a mutation in the CBS gene which codes for cystathionine beta-synthase. A deficiency in this enzyme results in accumulation of L-cystathionine, homocysteine, and L-homocystine in plasma and urine; and L-methionine and ornithine in plasma. Symptoms include osteoporosis, myopia, fatty-liver, mental retardation, and early death. Treatment includes folic acid, vitamin B6, vitamin B12, and a methionine-restricted diet.

Reactions and transport:
1. L-Homoserine + L-Serine => L-Cystathionine + Water; enzyme: Cystathionine beta-synthase (Cbs); EC 4.2.1.22; in Cytosol
2. L-Cystathionine + Water => L-Cysteine + 2-Ketobutyric acid; enzyme: Cystathionine gamma-lyase (Cth); EC 4.4.1.1; in Cytosol
3. L-Cystathionine => Homocysteine; enzyme: Betaine--homocysteine S-methyltransferase 1 (Bhmt2); EC 2.1.1.5; in Cytosol
4. L-Serine + Homocysteine => Water + L-Cystathionine; enzyme: Cystathionine beta-synthase (Cbs); EC 4.2.1.22; in Cytosol
5. S-Adenosylmethionine => Carbon dioxide + S-Adenosylmethioninamine; enzyme: S-adenosylmethionine decarboxylase proenzyme (Amd2); EC 4.1.1.50; in Cytosol
6. S-Adenosylmethioninamine + Putrescine => 5'-Methylthioadenosine + Spermidine; enzyme: Spermidine synthase (Srm); EC 2.5.1.16; in Cytosol
7. Phosphate + 5'-Methylthioadenosine => 5-Methylthioribose 1-phosphate + L-Methionine; enzyme: S-methyl-5'-thioadenosine phosphorylase; EC 2.4.2.28; in Cytosol
8. L-Methionine + oxidized thioredoxin => Methionine sulfoxide + reduced thioredoxin; enzyme: Methionine-R-sulfoxide reductase B1 (Msrb1); EC 1.8.4.-; in Mitochondrion
9. tRNA(Met) + Adenosine triphosphate + L-Methionine => Adenosine monophosphate + Pyrophosphate + L-Methionyl-tRNA(Met); enzyme: Methionine--tRNA ligase, cytoplasmic (Mars1); EC 6.1.1.10; in Cytosol
10. L-Methionyl-tRNA(Met) + 10-Formyltetrahydrofolate => Tetrahydrofolic acid + N-formylmethionyl-tRNA(fMet); enzyme: Methionyl-tRNA formyltransferase, mitochondrial (Mtfmt); EC 2.1.2.9; in Cytosol
11. Tetrahydrofolic acid + L-Serine => Glycine + 5,10-Methylene-THF + Water; enzyme: Serine hydroxymethyltransferase, cytosolic (Shmt1); EC 2.1.2.1; in Cytosol
12. S-Adenosylmethionine + Glycine => S-Adenosylhomocysteine + Sarcosine; enzyme: DNA (cytosine-5)-methyltransferase 1 (Dnmt1); EC 2.1.1.37; in Nucleus
13. NADH + 5,10-Methylene-THF => NAD + 5-Methyltetrahydrofolic acid; enzyme: Methylenetetrahydrofolate reductase (Mthfr); EC 1.5.1.20; in Cytosol
14. 5-Methyltetrahydrofolic acid + Homocysteine => Tetrahydrofolic acid + L-Methionine; enzyme: Methionine synthase (Mtr); EC 2.1.1.13; in Cytosol
15. Oxygen + L-Methionine + Water => 2-Oxo-4-methylthiobutanoic acid + Ammonia + Hydrogen peroxide; enzyme: Amine oxidase [flavin-containing] B (Maob); EC 1.4.3.2; in Cytosol
16. Adenosine triphosphate + L-Methionine + Water => Phosphate + Pyrophosphate + S-Adenosylmethionine; enzyme: S-adenosylmethionine synthase (Mat2a, Mat2b); EC 2.5.1.6; in Cytosol
17. L-Methionine + oxidized thioredoxin => Methionine sulfoxide + reduced thioredoxin; enzyme: Methionine-R-sulfoxide reductase B3, mitochondrial (Msrb3); EC 1.8.4.-; in Mitochondrion
18. Choline + Acceptor => Reduced acceptor + Betaine; enzyme: Choline dehydrogenase, mitochondrial (Chdh); EC 1.1.99.1; in Mitochondrion
19. Betaine + Homocysteine => Dimethylglycine + L-Methionine; enzyme: Betaine--homocysteine S-methyltransferase 1 (Bhmt2); EC 2.1.1.5; in Cytosol
20. S-Adenosylhomocysteine + Water => Adenosine + Homocysteine; enzyme: Adenosylhomocysteinase (Ahcyl1); EC 3.3.1.1; in Cytosol

Linked pathways:
Sulfate/Sulfite Metabolism (SMP0000041) via Homocysteine; Glycine and Serine Metabolism (SMP0000004) via L-Homoserine; Cysteine Metabolism (SMP0000013) via L-Cysteine

Proteins:
Amine oxidase [flavin-containing] B (Maob, Q8BW75); Methionine adenosyltransferase 2 subunit beta (Mat2b, Q99LB6); Methionine--tRNA ligase, cytoplasmic (Mars1, Q68FL6); S-adenosylmethionine synthase isoform type-2 (Mat2a, Q3THS6); S-adenosylhomocysteine hydrolase-like protein 1 (Ahcyl1, Q80SW1); Methionyl-tRNA formyltransferase, mitochondrial (Mtfmt, Q9D799); Methylenetetrahydrofolate reductase (Mthfr, F6Z4F8); Methionine synthase (Mtr, A6H5Y3); Serine hydroxymethyltransferase, cytosolic (Shmt1, P50431); S-methylmethionine--homocysteine S-methyltransferase BHMT2 (Bhmt2, Q91WS4); DNA (cytosine-5)-methyltransferase 1 (Dnmt1, P13864); Cystathionine gamma-lyase (Cth, Q8VCN5); Cystathionine beta-synthase (Cbs, Q91WT9); Methionine-R-sulfoxide reductase B1 (Msrb1, Q9JLC3); Methionine-R-sulfoxide reductase B3, mitochondrial (Msrb3, Q8BU85); Choline dehydrogenase, mitochondrial (Chdh, Q8BJ64); Spermidine synthase (Srm, Q64674); S-adenosylmethionine decarboxylase proenzyme 2 (Amd2, D3Z6H8)

Metabolites:
10-Formyltetrahydrofolate; 2-Ketobutyric acid; 2-Oxo-4-methylthiobutanoic acid; 5'-Methylthioadenosine; 5,10-Methylene-THF; 5-Methyltetrahydrofolic acid; 5-Methylthioribose 1-phosphate; Acceptor; Adenosine; Adenosine monophosphate; Adenosine triphosphate; Ammonia; Carbon dioxide; Choline; Dimethylglycine; Glycine; Homocysteine; Hydrogen peroxide; L-Cystathionine; L-Cysteine; L-Homoserine; L-Methionine; L-Serine; Methionine sulfoxide; NAD; NADH; Oxygen; Phosphate; Putrescine; Pyrophosphate; Reduced acceptor; S-Adenosylhomocysteine; S-Adenosylmethioninamine; S-Adenosylmethionine; Sarcosine; Spermidine; Tetrahydrofolic acid; Water; oxidized thioredoxin; reduced thioredoxin; Betaine

References:
PMID 9587026, PMID 28583326, PMID 11063567, PMID 19468303, PMID 15489334, PMID 9680386, PMID 16141072, PMID 21183079, PMID 15038791, PMID 18948540